Exchange and demand reactions in Anaerobranca californiensis DSM 14826
Subsystem of EMBL GEMs Anaerobranca californiensis DSM 14826, a genome-scale metabolic model of Anaerobranca californiensis DSM 14826. It holds 122 reactions.

Boundary reactions, extracellular space, both ways: D-Glucose; H2O; H+; 2 Hydroxymethyl phenol; 2-Phosphoglycolate; L-Leucine; 3-Methylbutanoic acid; L-alanine-D-glutamate-meso-2,6-diaminoheptanedioate; 4-Aminobenzoate; Chloride; 5-Methylthio-D-ribose; L-Arabinose; 4-Aminobutanoate; Acetoacetate; Acetaldehyde; Acetate; Choline; Phosphate; Riboflavin; Ammonium; Adenine; L-Malate; D-Alanyl-D-alanine; L-Cysteine; D-Alanine; L-Threonine; L-Arginine; Allantoin; Cys-Gly; Maltose; Maltotriose; Starch n=1200 repeat units (300 repeat units amylose, 900 repeat units amylopectin, corresponds to potatoe starch); Amylose (n=300 repeat units, alpha-1,4-glc); N-Acetyl-D-glucosamine(anhydrous)N-Acetylmuramic acid; Fe3+; Arbutin; L-Lysine; Arsenite; Arsenate; Potassium; L-Proline; Cellobiose; Methanol; Butyrate (n-C4:0); Benzoate; Calcium; 1,5-Diaminopentane; Magnesium; Mn2+; Co2+; Zinc; Succinate; Formate; CO2; Cu2+; O2; L-Glutamate; 2-Dehydro-3-deoxy-D-gluconate; D-Lactate; Deoxyribose; Ethanol; H2; Fe2+; Fumarate; Galactitol; Reduced glutathione; D-Glucuronate; Glycerol 3-phosphate; Glycine betaine; Glycogen (n=1500 repeat units) (glc alpha 1,4/6 glc); Glycerol; Guanine; Hydrogen sulfide; L-Histidine; Hydroquinone; Hypoxanthine; Isobutyrate; L-Isoleucine; Lactose; L-Lactate; Maltoheptaose; Two linked disacharide pentapeptide murein units (uncrosslinked, middle of chain); Two disacharide linked murein units, pentapeptide crosslinked tetrapeptide (A2pm->D-ala) (middle of chain); Two disacharide linked murein units, pentapeptide corsslinked tripeptide (A2pm->A2pm) (middle of chain); Three linked disacharide pentapeptide murein units (uncrosslinked, middle of chain); Three disacharide linked murein units (pentapeptide crosslinked tetrapeptide (A2pm->D-ala) tetrapeptide corsslinked tetrapeptide (A2pm->D-ala)) (middle of chain); Two disacharide linked murein units, tetrapeptide corsslinked tetrapeptide (A2pm->D-ala) (middle of chain); Three disacharide linked murein units (tetrapeptide crosslinked tetrapeptide (A2pm->D-ala) & tetrapeptide corsslinked tetrapeptide (A2pm->D-ala)) (middle of chain); Two linked disacharide pentapeptide and tetrapeptide murein units (uncrosslinked, middle of chain); Two linked disacharide tetrapeptide murein units (uncrosslinked, middle of chain); Two linked disacharide tetrapeptide and tripeptide murein units (uncrosslinked, middle of chain); Two linked disacharide pentapeptide and tripeptide murein units (uncrosslinked, middle of chain); L-Methionine; Molybdate; Undecaprenyl-diphospho-N-acetylmuramoyl-(N-acetylglucosamine)-L-ala-D-glu-meso-2,6-diaminopimeloyl-D-ala-D-ala; Undecaprenyl diphosphate; Nitrite; Nitrate; (R)-Pantothenate; Propionate (n-C3:0); Pullulan (n=1200 repeat units, alpha-1,4 and alph-1,6 bounds); Pyruvate; Sulfate; L-Tryptophan; L-Valine; Raffinose; Spermidine; Urea; D-Ribose; Salicin; D-Sorbitol; Sulfur; Sucrose; Thiamin; Thymine; Toluene; Undecaprenyl phosphate; Uracil.
Boundary reactions, cytosol, leaves the system: 4-Hydroxy-benzyl alcohol; Bis-molybdopterin guanine dinucleotide; (2R,4S)-2-methyl-2,3,3,4-tetrahydroxytetrahydrofuran; Oxamate.